N-acetylneuraminate degradation in Barnesiella viscericola DSM 18177

Class: Amino-sugar metabolism. Proteins placed by automatic annotation (unreviewed entries).

Sub-pathway: D-fructose 6-phosphate from N-acetylneuraminate
Step 5 of 5: glucosamine-6-phosphate deaminase (EC 3.5.99.6). Genes: nagB (BARVI_07730, W0EPG6)
  alpha-D-glucosamine 6-phosphate + H2O = beta-D-fructose 6-phosphate + NH4(+) [RHEA:12172]
